RNA processing > organelle machinery > ribonuclease activities > endoribonuclease (CSP41)
Aegilops tauschii, MapMan bin assignment (PLAZA 5.0)

Identifier: 16.11.1.5
Parent bin: RNA processing > organelle machinery > ribonuclease activities

Genes assigned to this bin (2):
- AET5Gv20113900
- AET6Gv20057000
